MapMan bin: Protein translocation > peroxisome > importomer translocation system > receptor export system > Pex1-Pex6 subcomplex > component Pex1
Species: Brassica rapa
Database: MapMan bin assignment (PLAZA 5.0)
Identifier: 23.4.1.5.1.1
Parent bin: Protein translocation > peroxisome > importomer translocation system > receptor export system > Pex1-Pex6 subcomplex

Genes assigned to this bin (1):
- BraA10t44876Z
